Wybutosine-tRNA(Phe) biosynthesis in Medioppia subpectinata

Class: tRNA modification. Proteins placed by automatic annotation (unreviewed entries).

Member: tRNA 4-demethylwyosine synthase (AdoMet-dependent) (EC 4.1.3.44). Genes: OSB1V03_LOCUS3578 (A0A7R9PW48)
  N(1)-methylguanosine(37) in tRNA(Phe) + pyruvate + S-adenosyl-L-methionine = 4-demethylwyosine(37) in tRNA(Phe) + 5'-deoxyadenosine + L-methionine + CO2 + H2O [RHEA:36347]
Member: tRNA(Phe) 7-[(3-amino-3-carboxypropyl)-4-demethylwyosine(37)-N(4)]-methyltransferase (EC 2.1.1.282). Genes: OSB1V03_LOCUS19207 (A0A7R9LL89)
  4-demethyl-7-[(3S)-3-amino-3-carboxypropyl]wyosine(37) in tRNA(Phe) + S-adenosyl-L-methionine = 7-[(3S)-3-amino-3-carboxypropyl]wyosine(37) in tRNA(Phe) + S-adenosyl-L-homocysteine + H(+) [RHEA:36635]
